Organism: Setaria italica
Source: MapMan bin assignment (PLAZA 5.0)

P-coumaroyl-CoA biosynthesis (23):
Seita.6G181000, Seita.1G198900, Seita.4G191500, Seita.8G078400, Seita.7G168500, Seita.3G287400, Seita.7G168800, Seita.7G168700, Seita.1G283300, Seita.6G167900, Seita.1G240500, Seita.1G040400, Seita.9G260000, Seita.1G065800, Seita.1G240600, Seita.9G527000, Seita.6G093400, Seita.1G240400, Seita.1G043900, Seita.1G240200, Seita.2G435800, Seita.1G240300, Seita.5G361200

Flavonoid biosynthesis (35):
Seita.4G043100, Seita.9G034700, Seita.3G026900, Seita.4G216300, Seita.3G385800, Seita.6G036500, Seita.7G079000, Seita.6G191600, Seita.9G561500, Seita.7G030200, Seita.8G013300, Seita.5G237900, Seita.1G304200, Seita.1G366300, Seita.1G000700, Seita.7G301600, Seita.6G165400, Seita.5G409600, Seita.7G036700, Seita.7G210500, Seita.6G191500, Seita.7G240500, Seita.9G271700, Seita.7G264500, Seita.4G215500,
Seita.9G342600, Seita.9G561700, Seita.8G140200, Seita.3G108800, Seita.9G233000, Seita.9G242900, Seita.7G036600, Seita.5G287300, Seita.5G345800, Seita.5G320100

MapMan bin: Secondary metabolism > phenolics
Identifier: 9.2
Parent bin: Secondary metabolism
Child terms with annotated genes: Secondary metabolism > phenolics > p-coumaroyl-CoA biosynthesis (23); Secondary metabolism > phenolics > flavonoid biosynthesis (35)
